One subsystem of EMBL GEMs Jannaschia helgolandensis DSM 14858, a genome-scale metabolic model of Jannaschia helgolandensis DSM 14858: 3 reactions and 4 genes.
The model file names no subsystems; reactions are grouped by the subsystem or pathway that their identifiers have in BiGG, VMH, KEGG or MetaCyc, so a group may be only a fragment of its pathway.

reaction | equation | compartment | EC | gene rule | PMID
Alcohol dehydrogenase  glycerol  NADP | D-Glyceraldehyde + H+ + NADPH -> Glycerol + NADP+ | cytosol | 1.1.1.72 | BMY38_RS03760 or BMY38_RS08605 | -
Dihydroxyacetone kinase | ATP + Dihydroxyacetone -> ADP + Dihydroxyacetone phosphate + H+ | cytosol | 2.7.1.29 | BMY38_RS08550 | -
D-Glyceraldehyde dehydrogenase | D-Glyceraldehyde + H2O + NAD+ -> (R)-Glycerate + 2 H+ + NADH | cytosol | 1.2.1.3 | BMY38_RS00630 | -

Subsystem: Glycerolipid metabolism